Path2Models BMID000000141686: Galactose metabolism
Organism: Mycoplasma leachii (strain DSM 21131 / NCTC 10133 / N29 / PG50)
11 reactions and 8 genes.
The model assigns no subsystems; reactions are grouped by the KEGG pathway of their KEGG reaction, so a group may be only a fragment of its pathway. Arrows are two-way because the pipeline did not curate directions.

reaction | equation | compartment | EC | gene rule | PMID
alpha-D-Glucose 1-phosphate 1,6-phosphomutase | alpha-D-glucose 6-phosphate(2-) <-> alpha-D-glucose 1-phosphate(2-) | intracellular | 5.4.2.10, 5.4.2.2, 5.4.2.5, 5.4.2.6, 5.4.2.8 | MSB_A0787 | -
UTP:alpha-D-glucose-1-phosphate uridylyltransferase | H(+) + diphosphate(3-) + UDP-D-glucose(2-) <-> H(+) + UTP (3-) + alpha-D-glucose 1-phosphate(2-) | intracellular | 2.7.7.9 | MSB_A0105 | -
UTP:D-Tagatose 6-phosphate 1-phosphotransferase | 2 H(+) + D-tagatose 1,6-bisphosphate + UDP <-> UTP (3-) + D-tagatofuranose 6-phosphate(2-) | intracellular | 2.7.1.11 | MSB_A0268 | -
ATP:D-tagatose-6-phosphate 1-phosphotransferase | H(+) + D-tagatose 1,6-bisphosphate + ADP <-> ATP + D-tagatofuranose 6-phosphate(2-) | intracellular | 2.7.1.11, 2.7.1.144, 2.7.1.145, 2.7.1.56 | MSB_A0268 | -
CTP:D-Tagatose 6-phosphate 1-phosphotransferase | 2 H(+) + D-tagatose 1,6-bisphosphate + CDP <-> CTP(3-) + D-tagatofuranose 6-phosphate(2-) | intracellular | 2.7.1.11 | MSB_A0268 | -
ITP:D-Tagatose 6-phosphate 1-phosphotransferase | 2 H(+) + D-tagatose 1,6-bisphosphate + IDP <-> ITP(3-) + D-tagatofuranose 6-phosphate(2-) | intracellular | 2.7.1.11 | MSB_A0268 | -
ATP:alpha-D-glucose 6-phosphotransferase | H(+) + alpha-D-glucose 6-phosphate(2-) + ADP <-> ATP + alpha-D-glucose | intracellular | 2.7.1.1, 2.7.1.2 | MSB_A0137 | -
alpha-D-Glucose 6-phosphate phosphohydrolase | H2O + alpha-D-glucose 6-phosphate(2-) <-> phosphate + alpha-D-glucose | intracellular | 3.1.3.9 | MSB_A0137 | -
D-tagatose 1,6-bisphosphate D-glyceraldehyde-3-phosphate-lyase (glycerone-phosphate-forming) | D-tagatose 1,6-bisphosphate <-> D-glyceraldehyde 3-phosphate + glycerone phosphate | intracellular | 4.1.2.40 | MSB_A0623 or MetaCyc_GC0N_619_MONOMER | -
sucrose glucohydrolase | sucrose + H2O <-> beta-D-fructofuranose + D-glucopyranose | intracellular | 3.2.1.10, 3.2.1.20, 3.2.1.26, 3.2.1.48 | MSB_A0232 | -
N-acetyl-D-galactosamine 6-phosphate amidohydrolase | H2O + N-acetyl-D-galactosamine 6-phosphate <-> acetate + D-galactosamine 6-phosphate | intracellular | 3.5.1.25 | MetaCyc_GC0N_448_MONOMER | -

Genes: MSB_A0787, MSB_A0137, MSB_A0105, MSB_A0268, MSB_A0623, MetaCyc_GC0N_619_MONOMER, MSB_A0232, MetaCyc_GC0N_448_MONOMER